Organism: Oceanidesulfovibrio indonesiensis. Proteins placed by automatic annotation (unreviewed entries).

Sub-pathway: ADP-L-glycero-beta-D-manno-heptose from D-glycero-beta-D-manno-heptose 7-phosphate
Step 4 of 4: ADP-glyceromanno-heptose 6-epimerase (EC 5.1.3.20). Genes: rfaD (DPQ33_15105, A0A7M3MBJ3)
  ADP-D-glycero-beta-D-manno-heptose = ADP-L-glycero-beta-D-manno-heptose [RHEA:17577]

Pathway: ADP-L-glycero-beta-D-manno-heptose biosynthesis (nucleotide-sugar biosynthesis) in Oceanidesulfovibrio indonesiensis.
